One subsystem of EMBL GEMs Rhodoferax ferrireducens T118 DSM 15236, a genome-scale metabolic model of Rhodoferax ferrireducens T118 DSM 15236: 64 reactions and 67 genes.
The model file names no subsystems; reactions are grouped by the subsystem or pathway that their identifiers have in BiGG, VMH, KEGG or MetaCyc, so a group may be only a fragment of its pathway.

- H+ [extracellular space] + 2-Phosphoglycolate [extracellular space] <-> 2-Phosphoglycolate [cytosol] + H+ [cytosol]. 2 Phosphoglycolate transport inout via proton symport, no gene assigned.
- ATP [cytosol] + H2O [cytosol] + L-Alanine [extracellular space] -> ADP [cytosol] + L-Alanine [cytosol] + H+ [cytosol] + Phosphate [cytosol]. L-alanine transport via ABC system, encoded by WP_011462542.1 and WP_011463315.1 and WP_011465442.1 and WP_011465444.1 and WP_011465772.1.
- L-Aspartate [extracellular space] + H+ [extracellular space] <-> L-Aspartate [cytosol] + H+ [cytosol]. L aspartate reversible transport via proton symport, encoded by WP_011465725.1.
- ATP [cytosol] + Calcium [cytosol] + H2O [cytosol] -> ADP [cytosol] + H+ [cytosol] + Phosphate [cytosol] + Calcium [extracellular space]. Calcium efflux  via ABC system (EC 3.6.3, 3.6.3.8), encoded by WP_011462817.1.
- Cadmium [cytosol] + H+ [extracellular space] + Potassium [extracellular space] -> H+ [cytosol] + Potassium [cytosol] + Cadmium [extracellular space]. Cadminum transport out via antiport, no gene assigned.
- H+ [extracellular space] + Chromate [cytosol] -> H+ [cytosol] + Chromate [extracellular space]. Chromate transport out via proton antiport, encoded by WP_011465034.1 or WP_011465102.1.
- Cytosine [extracellular space] + H+ [extracellular space] -> Cytosine [cytosol] + H+ [cytosol]. Cytosine transport in via proton symport, encoded by WP_011464748.1.
- ATP [cytosol] + Cu2+ [cytosol] + H2O [cytosol] -> ADP [cytosol] + H+ [cytosol] + Phosphate [cytosol] + Cu2+ [extracellular space]. Copper export via ATPase (EC 3.6.3.4), encoded by WP_011462359.1 or WP_011462745.1.
- Ethanolamine [extracellular space] + H+ [extracellular space] -> Ethanolamine [cytosol] + H+ [cytosol]. Ethanolamine transport inout via proton symport, encoded by WP_011462909.1.
- ATP [cytosol] + H2O [cytosol] + Fe2+ [extracellular space] -> ADP [cytosol] + Fe2+ [cytosol] + H+ [cytosol] + Phosphate [cytosol]. Iron (II) transport via ABC system, encoded by WP_011462399.1 or WP_011463572.1 or WP_011464041.1 or WP_041790388.1.
- Phosphoenolpyruvate [cytosol] + D-Fructose [extracellular space] -> D-Fructose 1-phosphate [cytosol] + Pyruvate [cytosol]. D-fructose transport via PEP:Pyr PTS, encoded by WP_011463074.1.
- D-Fructose [periplasm] + H+ [periplasm] -> D-Fructose [cytosol] + H+ [cytosol]. D-fructose transport in via proton symport (periplasm), no gene assigned.
- Fumarate [extracellular space] + H+ [extracellular space] <-> Fumarate [cytosol] + H+ [cytosol]. Fumarate reversible transport via symport, encoded by WP_011463243.1 or WP_011465725.1.
- D-Galactonate [extracellular space] + H+ [extracellular space] <-> D-Galactonate [cytosol] + H+ [cytosol]. D-galactonate transport via proton symport, reversible, no gene assigned.
- H+ [extracellular space] + D Galactarate [extracellular space] -> H+ [cytosol] + D Galactarate [cytosol]. Galactarate transport in via proton symport, no gene assigned.
- D-Galacturonate [extracellular space] + H+ [extracellular space] <-> D-Galacturonate [cytosol] + H+ [cytosol]. D-galacturonate transport via proton symport, reversible, encoded by WP_041791788.1.
- ATP [cytosol] + H2O [cytosol] + D-Glucose [extracellular space] -> ADP [cytosol] + D-Glucose [cytosol] + H+ [cytosol] + Phosphate [cytosol]. D-glucose transport via ABC system (EC 3.6.3.17), encoded by WP_011463270.1 and WP_011463271.1 and WP_011463273.1.
- D-Glucuronate [extracellular space] + H+ [extracellular space] <-> D-Glucuronate [cytosol] + H+ [cytosol]. D-glucuronate transport via proton symport, reversible, encoded by WP_011465834.1 or WP_041791788.1.
- ATP [cytosol] + H2O [cytosol] + L-Glutamine [extracellular space] -> ADP [cytosol] + L-Glutamine [cytosol] + H+ [cytosol] + Phosphate [cytosol]. L-glutamine transport via ABC system (EC 3.6.3.21), encoded by (WP_011466415.1 and WP_011466416.1 and WP_085998780.1) or (WP_011462567.1 and WP_011462569.1 and WP_011463342.1 and WP_011466070.1).
- ATP [cytosol] + H2O [cytosol] + L-Glutamate [extracellular space] -> ADP [cytosol] + L-Glutamate [cytosol] + H+ [cytosol] + Phosphate [cytosol]. L-glutamate transport via ABC system (EC 3.6.3.21), encoded by WP_011466415.1 and WP_085998780.1.
- L-Glutamate [extracellular space] + H+ [extracellular space] <-> L-Glutamate [cytosol] + H+ [cytosol]. L glutamate transport via proton symport  reversible, encoded by WP_011465725.1.
- L-Glutamate [extracellular space] + Sodium [extracellular space] -> L-Glutamate [cytosol] + Sodium [cytosol]. Na+/glutamate symport, encoded by WP_011465725.1.
- ATP [cytosol] + H2O [cytosol] + Glycine [periplasm] -> ADP [cytosol] + Glycine [cytosol] + H+ [cytosol] + Phosphate [cytosol]. Glycine transport via ABC system, encoded by WP_011464610.1 and WP_011464611.1 and WP_011464612.1 and WP_011464613.1.
- Glycine betaine [extracellular space] + H+ [extracellular space] <-> Glycine betaine [cytosol] + H+ [cytosol]. Glycine betaine transport via proton symport, reversible, no gene assigned.
- ATP [cytosol] + H2O [cytosol] + Glycerol 3-phosphate [extracellular space] -> ADP [cytosol] + Glycerol 3-phosphate [cytosol] + H+ [cytosol] + Phosphate [cytosol]. Sn-Glycerol 3-phosphate transport via ABC system (EC 3.6.3.20), encoded by WP_011463586.1 and WP_011463587.1 and WP_011463588.1 and WP_011463589.1.
- H+ [extracellular space] + Hexadecanoate (n-C16:0) [extracellular space] -> H+ [cytosol] + Hexadecanoate (n-C16:0) [cytosol]. Hexadecanoate transport via proton symport, encoded by WP_011464987.1.
- H+ [periplasm] + Hexadecanoate (n-C16:0) [periplasm] -> H+ [cytosol] + Hexadecanoate (n-C16:0) [cytosol]. Hexadecanoate transport via proton symport, encoded by WP_011462981.1 or WP_011464987.1.
- ATP [cytosol] + H2O [cytosol] + L-Isoleucine [extracellular space] -> ADP [cytosol] + H+ [cytosol] + L-Isoleucine [cytosol] + Phosphate [cytosol]. L-isoleucine transport via ABC system, encoded by WP_011462542.1 and WP_011463315.1 and WP_011465442.1 and WP_011465444.1 and WP_011465772.1.
- H+ [extracellular space] + L-Isoleucine [extracellular space] <-> H+ [cytosol] + L-Isoleucine [cytosol]. L isoleucine reversible transport via proton symport, encoded by WP_011465139.1 and WP_011465140.1.
- H+ [extracellular space] + Myo-Inositol [extracellular space] <-> H+ [cytosol] + Myo-Inositol [cytosol]. Inositol transport in via proton symport, no gene assigned.
- Phosphoenolpyruvate [cytosol] + Lactose [extracellular space] -> Pyruvate [cytosol] + Lactose-6-phosphate [cytosol]. Lactose transport via PEP:Pyr PTS, no gene assigned.
- ATP [cytosol] + H2O [cytosol] + L-Leucine [extracellular space] -> ADP [cytosol] + H+ [cytosol] + L-Leucine [cytosol] + Phosphate [cytosol]. L-leucine transport via ABC system, encoded by (WP_011462542.1 and WP_011463315.1 and WP_011463788.1 and WP_011465442.1 and WP_011465444.1) or (WP_011462542.1 and WP_011463315.1 and WP_011465442.1 and WP_011465444.1 and WP_011465772.1).
- H+ [extracellular space] + L-Leucine [extracellular space] <-> H+ [cytosol] + L-Leucine [cytosol]. L leucine reversible transport via proton symport, encoded by WP_011465139.1 and WP_011465140.1.
- H+ [extracellular space] + L-Malate [extracellular space] <-> H+ [cytosol] + L-Malate [cytosol]. L malate reversible transport via proton symport, encoded by WP_011463243.1 or WP_011465725.1.
- H+ [periplasm] + L-Malate [periplasm] <-> H+ [cytosol] + L-Malate [cytosol]. Malate transport via diffusion (periplasm to cytosol), no gene assigned.
- ATP [cytosol] + H2O [cytosol] + Maltose [extracellular space] -> ADP [cytosol] + H+ [cytosol] + Maltose [cytosol] + Phosphate [cytosol]. Maltose transport via ABC system (EC 3.6.3.19), encoded by WP_011463270.1 and WP_011463271.1 and WP_011463273.1.
- ATP [cytosol] + H2O [cytosol] + Maltoheptaose [extracellular space] -> ADP [cytosol] + H+ [cytosol] + Maltoheptaose [cytosol] + Phosphate [cytosol]. MALTHPabc, encoded by WP_011463270.1 and WP_011463271.1 and WP_011463273.1.
- ATP [cytosol] + H2O [cytosol] + L-Methionine [extracellular space] -> ADP [cytosol] + H+ [cytosol] + L-Methionine [cytosol] + Phosphate [cytosol]. L-methionine transport via ABC system, encoded by WP_011464067.1 and WP_011464068.1 and WP_011464069.1.
- ATP [cytosol] + H2O [cytosol] + Magnesium [extracellular space] -> ADP [cytosol] + H+ [cytosol] + Magnesium [cytosol] + Phosphate [cytosol]. Magnesium transport via ABC system (EC 3.6.3.2), encoded by WP_011462818.1.
- Magnesium [extracellular space] -> Magnesium [cytosol]. Magnesium transport in/out via permease (no H+), encoded by WP_011466069.1.
- H+ [extracellular space] + Mn2+ [extracellular space] -> H+ [cytosol] + Mn2+ [cytosol]. Manganese transport in via proton symport, encoded by WP_011463520.1.
- Sodium [cytosol] + 2 H+ [extracellular space] -> 2 H+ [cytosol] + Sodium [extracellular space]. Sodium proton antiporter (H:NA is 2), encoded by WP_011464867.1.
- ATP [cytosol] + H2O [cytosol] + Nickel [extracellular space] -> ADP [cytosol] + H+ [cytosol] + Nickel [cytosol] + Phosphate [cytosol]. Nickel transport via ABC system (EC 3.6.3.24), no gene assigned.
- H+ [periplasm] + Undecaprenyl diphosphate galactose-rhamnose-mannose-abequose-acetyl [cytosol] -> H+ [cytosol] + Undecaprenyl diphosphate galactose-rhamnose-mannose-abequose-acetyl [periplasm]. O-antigen unit (O5) translocase, no gene assigned.
- Undecaprenyl diphosphate galactose-rhamnose-mannose-abequose-acetyl [periplasm] -> Undecaprenyl diphosphate galactose-rhamnose-mannose-abequose-acetyl [extracellular space]. O-antigen unit (O5) translocase, no gene assigned.
- H+ [extracellular space] + Octadecanoate (n-C18:0) [extracellular space] -> H+ [cytosol] + Octadecanoate (n-C18:0) [cytosol]. Octadecanoate transport via proton symport, encoded by WP_011464987.1.
- H+ [periplasm] + Octadecanoate (n-C18:0) [periplasm] -> H+ [cytosol] + Octadecanoate (n-C18:0) [cytosol]. Octadecanoate transport via proton symport, encoded by WP_011465215.1.
- H+ [periplasm] + Octadecenoate (n-C18:1) [periplasm] -> H+ [cytosol] + Octadecenoate (n-C18:1) [cytosol]. Octadecenoate transport via proton symport, encoded by WP_011465215.1.
- Phthiocerol dimycocerosate A (Mtb) [cytosol] -> Phthiocerol dimycocerosate A (Mtb) [extracellular space]. Pdima translocase, no gene assigned.
- ATP [cytosol] + H2O [cytosol] + Phosphate [extracellular space] -> ADP [cytosol] + H+ [cytosol] + 2 Phosphate [cytosol]. Phosphate transport via ABC system (EC 3.6.3.27), encoded by WP_011462904.1 and WP_011462905.1 and WP_011462906.1 and WP_011462907.1.
- 3 Sodium [extracellular space] + Phosphate [extracellular space] -> 3 Sodium [cytosol] + Phosphate [cytosol]. Phosphate transport in/out via three Na+ symporter, encoded by WP_011463731.1.
- ATP [cytosol] + H2O [cytosol] + Putrescine [extracellular space] -> ADP [cytosol] + H+ [cytosol] + Phosphate [cytosol] + Putrescine [cytosol]. Putrescine transport via ABC system (EC 3.6.3.31), encoded by WP_011462679.1 and WP_011462680.1 and WP_011462681.1 and WP_011462682.1.
- ATP [cytosol] + H2O [cytosol] + D-Ribose [extracellular space] -> ADP [cytosol] + H+ [cytosol] + Phosphate [cytosol] + D-Ribose [cytosol]. D-ribose transport via ABC system (EC 3.6.3.17), encoded by (WP_011463270.1 and WP_011463271.1 and WP_011463273.1) or (WP_011465401.1 and WP_011465403.1 and WP_084795418.1).
- Sulfur [extracellular space] <-> Sulfur [cytosol]. Sulfur diffusion, spontaneous (no gene).
- Succinate [cytosol] + L-tartrate [extracellular space] <-> L-tartrate [cytosol] + Succinate [extracellular space]. Tartrate/succinate antiporter, encoded by WP_011464697.1.
- ATP [cytosol] + H2O [cytosol] + Trehalose [extracellular space] -> ADP [cytosol] + H+ [cytosol] + Phosphate [cytosol] + Trehalose [cytosol]. Trehalose  transport via ABC system, encoded by WP_011463270.1 and WP_011463271.1 and WP_011463273.1.
- H+ [extracellular space] + Tetradecanoate (n-C14:0) [extracellular space] -> H+ [cytosol] + Tetradecanoate (n-C14:0) [cytosol]. Tetradecanoate transport via proton symport, encoded by WP_011464987.1.
- H+ [extracellular space] + Uracil [extracellular space] -> H+ [cytosol] + Uracil [cytosol]. Uracil transport in via proton symport, encoded by WP_011462404.1.
- H+ [extracellular space] + Urate [extracellular space] <-> H+ [cytosol] + Urate [cytosol]. Urate permease, no gene assigned.
- ATP [cytosol] + H2O [cytosol] + L-Valine [extracellular space] -> ADP [cytosol] + H+ [cytosol] + Phosphate [cytosol] + L-Valine [cytosol]. L-valine transport via ABC system, encoded by WP_011462542.1 and WP_011463315.1 and WP_011465442.1 and WP_011465444.1 and WP_011465772.1.
- H+ [extracellular space] + L-Valine [extracellular space] <-> H+ [cytosol] + L-Valine [cytosol]. L valine reversible transport via proton symport, encoded by WP_011465139.1 and WP_011465140.1.
- ATP [cytosol] + H2O [cytosol] + D-Xylose [extracellular space] -> ADP [cytosol] + H+ [cytosol] + Phosphate [cytosol] + D-Xylose [cytosol]. D-xylose transport via ABC system, encoded by WP_011463270.1 and WP_011463271.1 and WP_011463273.1.
- H+ [extracellular space] + Nitrite [extracellular space] <-> H+ [cytosol] + Nitrite [cytosol]. Nitrite transport in via proton symport, reversible, encoded by WP_011465069.1.
- Nitrite [cytosol] + Nitrate [extracellular space] -> Nitrate [cytosol] + Nitrite [extracellular space]. Nitrate transport in via nitrite antiport, encoded by WP_011465069.1.

Genes: WP_011462542.1, WP_011463315.1, WP_011465442.1, WP_011465444.1, WP_011465772.1, WP_011465725.1, WP_011462817.1, WP_011465034.1, WP_011465102.1, WP_011464748.1, WP_011462359.1, WP_011462745.1, WP_011462909.1, WP_011462399.1, WP_011463572.1, WP_011464041.1, WP_041790388.1, WP_011463074.1, WP_011463243.1, WP_041791788.1, WP_011463270.1, WP_011463271.1, WP_011463273.1, WP_011465834.1, WP_011466415.1, WP_011466416.1, WP_085998780.1, WP_011462567.1, WP_011462569.1, WP_011463342.1, WP_011466070.1, WP_011464610.1, WP_011464611.1, WP_011464612.1, WP_011464613.1, WP_011463586.1, WP_011463587.1, WP_011463588.1, WP_011463589.1, WP_011464987.1, WP_011462981.1, WP_011465139.1, WP_011465140.1, WP_011463788.1, WP_011464067.1, WP_011464068.1, WP_011464069.1, WP_011462818.1, WP_011466069.1, WP_011463520.1, WP_011464867.1, WP_011465069.1, WP_011465215.1, WP_011462904.1, WP_011462905.1, WP_011462906.1, WP_011462907.1, WP_011463731.1, WP_011462679.1, WP_011462680.1, WP_011462681.1, WP_011462682.1, WP_011465401.1, WP_011465403.1, WP_084795418.1, WP_011464697.1, WP_011462404.1

Subsystem: Transport